Organism: Brachypodium distachyon
Source: MapMan bin assignment (PLAZA 5.0)

Genes assigned to this bin (1):
- LOC100827541 (dol-P-Glc:Glc(2)Man(9)GlcNAc(2)-PP-Dol alpha-1,2-glucosyltransferase)

MapMan bin: Protein modification > glycosylation > N-linked glycosylation > dolichol-phosphate-linked oligosaccharide precursor assembly > alpha-1,2 glucosyltransferase (ALG10)
Identifier: 18.1.1.4.11
Parent bin: Protein modification > glycosylation > N-linked glycosylation > dolichol-phosphate-linked oligosaccharide precursor assembly
